23S rRNA modification in Sulfurovum NBC37-1

Genome GCF_000010345.1 (Campylobacterota); 4 of 12 orthologous groups present.

- RlmH, 23S rRNA pseudoU1915 N3-methylase RlmH (COG1576; EC 2.1.1.177): SUN_RS06835 (WP_011981009.1, 153 aa)
- RlmN, 23S rRNA A2503 and tRNA A37 adenine C2-methylase RlmN (COG0820; EC 2.1.1.192): SUN_RS12340 (WP_012084145.1, 359 aa)
- RlhA, 23S rRNA C2501 and tRNA U34 5'-hydroxylation protein RlhA/YrrN/YrrO (COG0826): SUN_RS01850 (WP_011980048.1, 446 aa)
- RluA, 23S rRNA- or tRNA-specific pseudouridine synthase RluA (COG0564; EC 5.4.99.28;EC 5.4.99.29): SUN_RS01900 (WP_011980058.1, 245 aa), SUN_RS09045 (WP_012083510.1, 317 aa), SUN_RS12345 (WP_012084146.1, 309 aa)
Not found in this genome: RlmE (COG0293), RlmF (COG3129), RlmJ (COG2961), RlmK (COG1092), RlmL (COG0116), RlmM (COG2933), MrnC (COG1939), YhaM (COG3481)
